PWY3O-1743 in Corynebacterium pseudopelargi
Subsystem of Corynebacterium-Pseudopelargi (paromita98/RECONSTRUCTION-OF-GENOME-SCALE-METABOLIC-MODEL), a genome-scale metabolic model of Corynebacterium pseudopelargi. It holds 3 reactions and 1 gene.

1. ATP:D-mannose 6-phosphotransferase (rxn00975_c0), EC 2.7.1.7
   ATP + D-Mannose → H+ + ADP + D-mannose-6-phosphate  (cytosol)
   KEGG R01326; MetaNetX MNXR95795

2. D-mannose-6-phosphate aldose-ketose-isomerase (rxn00559_c0), EC 5.3.1.8
   D-mannose-6-phosphate ⇌ D-fructose-6-phosphate  (cytosol)
   Genes: NZ_CP033898_1_1817575_1816442
   KEGG R00772; MetaNetX MNXR106679

3. D-mannose-6-phosphate aldose-ketose-isomerase (rxn15270_c0), EC 5.3.1.8
   D-mannose-6-phosphate ⇌ 6-O-phosphonato-beta-D-fructofuranose  (cytosol)
   Genes: NZ_CP033898_1_1817575_1816442